Pathway: beta-Alanine metabolism - Fusarium graminearum
KEGG pathway fgr00410
Organism: Fusarium graminearum (Eukaryotes > Fungi > Ascomycetes > Sordariomycetes)
Derived from the reference map by orthology, which does not show that the pathway is active here.
Class: Metabolism > Metabolism of other amino acids

## Malonate semialdehyde pathway, propanoyl-CoA => acetyl-CoA (module M00013, complete in this genome)
(1) Propanoyl-CoA <=> Propenoyl-CoA. Propanoyl-CoA + Oxygen <=> Propenoyl-CoA + Hydrogen peroxide (R12356, EC 1.3.3.6). Catalysed by acyl-CoA oxidase: FGSG_02287.
(2) Propenoyl-CoA <=> 3-Hydroxypropionyl-CoA. 3-Hydroxypropionyl-CoA <=> Propenoyl-CoA + H2O (R03045, EC 4.2.1.17, 4.2.1.-). Catalysed by enoyl-CoA hydratase: FGSG_03244, FGSG_11295, FGSG_13111; multifunctional beta-oxidation protein: FGSG_09643.
(3) 3-Hydroxypropionyl-CoA <=> 3-Hydroxypropanoate. 3-Hydroxypropanoate + CoA <=> 3-Hydroxypropionyl-CoA + H2O (R03158, EC 3.1.2.4). Catalysed by 3-hydroxyisobutyryl-CoA hydrolase: FGSG_07019.
(4) 3-Hydroxypropanoate <=> 3-Oxopropanoate. 3-Hydroxypropanoate + NAD+ <=> 3-Oxopropanoate + NADH + H+ (R01608, EC 1.1.1.59). Catalysed by 3-hydroxyisobutyrate/3-hydroxypropionate dehydrogenase: FGSG_05284.
(5) 3-Oxopropanoate => Acetyl-CoA. 3-Oxopropanoate + CoA + NAD+ <=> Acetyl-CoA + CO2 + NADH + H+ (R00705, EC 1.2.1.18, 1.2.1.27). Catalysed by malonate-semialdehyde dehydrogenase (acetylating) / methylmalonate-semialdehyde dehydrogenase: FGSG_00490, FGSG_01826. Alternatively: 3-Oxopropanoate + CoA + NADP+ <=> Acetyl-CoA + CO2 + NADPH + H+ (R00706, EC 1.2.1.18). Catalysed by malonate-semialdehyde dehydrogenase (acetylating) / methylmalonate-semialdehyde dehydrogenase: FGSG_00490, FGSG_01826.

## Further reactions
* beta-Alanine <=> 3-Oxopropanoate. beta-Alanine + 2-Oxoglutarate <=> 3-Oxopropanoate + L-Glutamate (R00908, EC 2.6.1.19). Catalysed by 4-aminobutyrate aminotransferase / (S)-3-amino-2-methylpropionate transaminase: FGSG_05554, FGSG_06751.
* beta-Alanine => Pantothenate. ATP + (R)-Pantoate + beta-Alanine <=> AMP + Diphosphate + Pantothenate (R02473, EC 6.3.2.1). Catalysed by pantoate--beta-alanine ligase: FGSG_04187.
* L-Aspartate => beta-Alanine. L-Aspartate <=> beta-Alanine + CO2 (R00489, EC 4.1.1.15). Catalysed by glutamate decarboxylase: FGSG_01572, FGSG_07023, FGSG_08083, FGSG_13812.
* Spermine => Spermidine + 3-Aminopropanal. Spermine + Oxygen + H2O <=> Spermidine + 3-Aminopropanal + Hydrogen peroxide (R09076, EC 1.5.3.16). Catalysed by polyamine oxidase: FGSG_03761.
* 3-Aminopropanal => beta-Alanine. 3-Aminopropanal + NAD+ + H2O <=> beta-Alanine + NADH + H+ (R00904, EC 1.2.1.3). Catalysed by aldehyde dehydrogenase (NAD+): FGSG_00139, FGSG_00979, FGSG_01759, FGSG_02160, FGSG_02273, FGSG_02296, FGSG_02392, FGSG_04194, FGSG_05831, FGSG_11482, FGSG_13865.
* Spermidine => 1,3-Diaminopropane + 4-Aminobutyraldehyde. Spermidine + Oxygen + H2O <=> 1,3-Diaminopropane + 4-Aminobutyraldehyde + Hydrogen peroxide (R01914, EC 1.5.3.14). Catalysed by polyamine oxidase: FGSG_03761.
* 4-Aminobutyraldehyde => 4-Aminobutanoate. 4-Aminobutyraldehyde + NAD+ + H2O <=> 4-Aminobutanoate + NADH + H+ (R02549, EC 1.2.1.3). Catalysed by aldehyde dehydrogenase (NAD+): FGSG_00139, FGSG_00979, FGSG_01759, FGSG_02160, FGSG_02273, FGSG_02296, FGSG_02392, FGSG_04194, FGSG_05831, FGSG_11482, FGSG_13865.
* 1,3-Diaminopropane => 3-Aminopropanal. 1,3-Diaminopropane + Oxygen + H2O <=> 3-Aminopropanal + Ammonia + Hydrogen peroxide (R03139, EC 1.4.3.21). Catalysed by primary-amine oxidase: FGSG_02271, FGSG_02279, FGSG_03278, FGSG_10587, FGSG_10677, FGSG_12129, FGSG_13604.

## Modules complete in this genome
* Malonate semialdehyde pathway, propanoyl-CoA => acetyl-CoA (M00013)
